A KEGG organism pathway
Organism: Cytobacillus pseudoceanisediminis (Prokaryotes > Bacteria > Bacilli > Cytobacillus)
Derived from the reference map by orthology, which does not show that the pathway is active here.
Only part of this genome's gene assignments is listed here.

Interactions and regulation (reference wiring, genes placed by orthology)
  fliG acts indirectly on the complex of motA + motB.

Genes
  fliG (M5V91_11840): flagellar motor switch protein FliG [K02410]
  motA (M5V91_16215): chemotaxis protein MotA [K02556]
  motB (M5V91_16210): chemotaxis protein MotB [K02557]
  M5V91_20585: methyl-accepting chemotaxis protein [K03406]

This pathway is Bacterial chemotaxis - Cytobacillus pseudoceanisediminis.
KEGG pathway cpss02030
Class: Cellular Processes > Cell motility
